Organism: Mastacembelus armatus. Proteins placed by automatic annotation (unreviewed entries).

Sub-pathway: AMP from IMP
Step 1 of 2: adenylosuccinate synthase (EC 6.3.4.4). Genes: ENSMAMG00000008698.2 (A0A3Q3LFH5), ADSSL1 (A0A3Q3LPV1), ADSS (A0A3Q3MWS2), ENSMAMG00000021710.2 (A0A7N8X7K9)
  IMP + L-aspartate + GTP = N(6)-(1,2-dicarboxyethyl)-AMP + GDP + phosphate + 2 H(+) [RHEA:15753]
Step 2 of 2: adenylosuccinate lyase (EC 4.3.2.2). Genes: ENSMAMG00000005541.2 (A0A3Q3L3V0)
  N(6)-(1,2-dicarboxyethyl)-AMP = fumarate + AMP [RHEA:16853]
  (2S)-2-[5-amino-1-(5-phospho-beta-D-ribosyl)imidazole-4-carboxamido]succinate = 5-amino-1-(5-phospho-beta-D-ribosyl)imidazole-4-carboxamide + fumarate [RHEA:23920]
Step 2 of 2: adenylosuccinate lyase (EC 4.3.2.2). Genes: ENSMAMG00000005541.2 (A0A3Q3L3X5)
  (2S)-2-[5-amino-1-(5-phospho-beta-D-ribosyl)imidazole-4-carboxamido]succinate = 5-amino-1-(5-phospho-beta-D-ribosyl)imidazole-4-carboxamide + fumarate [RHEA:23920]
  N(6)-(1,2-dicarboxyethyl)-AMP = fumarate + AMP [RHEA:16853]

Pathway: AMP biosynthesis via de novo pathway (purine metabolism) in Mastacembelus armatus.
